Propanoate metabolism - Scheffersomyces stipitis
KEGG pathway pic00640
Organism: Scheffersomyces stipitis (Eukaryotes > Fungi > Ascomycetes > Pichiomycetes)
Derived from the reference map by orthology, which does not show that the pathway is active here.
Class: Metabolism > Carbohydrate metabolism

Malonate semialdehyde pathway, propanoyl-CoA => acetyl-CoA (module M00013, complete in this genome):
(1) Propanoyl-CoA <=> Propenoyl-CoA. Propanoyl-CoA + Oxygen <=> Propenoyl-CoA + Hydrogen peroxide (R12356, EC 1.3.3.6). Catalysed by acyl-CoA oxidase: ACOX2 (PICST_39759), POX1 (PICST_75424).
(2) Propenoyl-CoA <=> 3-Hydroxypropionyl-CoA. 3-Hydroxypropionyl-CoA <=> Propenoyl-CoA + H2O (R03045, EC 4.2.1.-). Catalysed by multifunctional beta-oxidation protein: PICST_54590.
(3) 3-Hydroxypropionyl-CoA => 3-Hydroxypropanoate. 3-Hydroxypropanoate + CoA <=> 3-Hydroxypropionyl-CoA + H2O (R03158, EC 3.1.2.4). Catalysed by 3-hydroxyisobutyryl-CoA hydrolase: EHO3 (PICST_32846).
(4) 3-Hydroxypropanoate <=> 3-Oxopropanoate. 3-Hydroxypropanoate + NAD+ <=> 3-Oxopropanoate + NADH + H+ (R01608, EC 1.1.1.59). Catalysed by 3-hydroxyisobutyrate/3-hydroxypropionate dehydrogenase: HIB1 (PICST_35865).
(5) 3-Oxopropanoate => Acetyl-CoA. 3-Oxopropanoate + CoA + NAD+ <=> Acetyl-CoA + CO2 + NADH + H+ (R00705, EC 1.2.1.18, 1.2.1.27). Catalysed by malonate-semialdehyde dehydrogenase (acetylating) / methylmalonate-semialdehyde dehydrogenase: ALD6 (PICST_80168). Alternatively: 3-Oxopropanoate + CoA + NADP+ <=> Acetyl-CoA + CO2 + NADPH + H+ (R00706, EC 1.2.1.18). Catalysed by malonate-semialdehyde dehydrogenase (acetylating) / methylmalonate-semialdehyde dehydrogenase: ALD6.

Further reactions:
(2S,3R)-3-Hydroxybutane-1,2,3-tricarboxylate <=> Succinate. (2S,3R)-3-Hydroxybutane-1,2,3-tricarboxylate <=> Pyruvate + Succinate (R00409, EC 4.1.3.30). Catalysed by isocitrate/methylisocitrate lyase: ICL1 (PICST_62080).
Propanoyl-CoA <=> Propionyladenylate. Propionyladenylate + CoA <=> AMP + Propanoyl-CoA (R00926, EC 6.2.1.1). Catalysed by acetyl-CoA synthetase: ACS2 (PICST_79135), ACS1 (PICST_89873).
Propionyladenylate <=> Propanoate. ATP + Propanoate <=> Diphosphate + Propionyladenylate (R01354, EC 6.2.1.1). Catalysed by acetyl-CoA synthetase: ACS2, ACS1.
Enzyme N6-(dihydrolipoyl)lysine => Enzyme N6-(lipoyl)lysine. Enzyme N6-(dihydrolipoyl)lysine + NAD+ <=> Enzyme N6-(lipoyl)lysine + NADH + H+ (R07618, EC 1.8.1.4). Catalysed by dihydrolipoyl dehydrogenase: LPD1 (PICST_36951).
beta-Alanine <=> 3-Oxopropanoate. beta-Alanine + 2-Oxoglutarate <=> 3-Oxopropanoate + L-Glutamate (R00908, EC 2.6.1.19). Catalysed by 4-aminobutyrate aminotransferase / (S)-3-amino-2-methylpropionate transaminase: UGA1.2 (PICST_46781), UGA1.1 (PICST_54153).
Acetyl-CoA => Malonyl-CoA. ATP + Acetyl-CoA + HCO3- <=> ADP + Orthophosphate + Malonyl-CoA (R00742, EC 6.4.1.2). Catalysed by acetyl-CoA carboxylase / biotin carboxylase 1: ACC1 (PICST_81158).
(S)-Methylmalonate semialdehyde => Propanoyl-CoA. (S)-Methylmalonate semialdehyde + CoA + NAD+ <=> Propanoyl-CoA + CO2 + NADH + H+ (R00935, EC 1.2.1.27). Catalysed by malonate-semialdehyde dehydrogenase (acetylating) / methylmalonate-semialdehyde dehydrogenase: ALD6.
Succinate <=> Succinyl-CoA. GTP + Succinate + CoA <=> GDP + Orthophosphate + Succinyl-CoA (R00432, EC 6.2.1.4). Catalysed by succinyl-CoA synthetase alpha subunit: LSC1 (PICST_69303); succinyl-CoA synthetase beta subunit: LSC2 (PICST_66961).
(S)-Lactaldehyde <=> Methylglyoxal. (S)-Lactaldehyde + NADP+ <=> Methylglyoxal + NADPH + H+ (R02260, EC 1.1.1.283). Catalysed by NADPH-dependent methylglyoxal reductase: GRP3.1 (PICST_32463), GRP3.3 (PICST_58065), GRE2 (PICST_72153).

Modules complete in this genome:
Malonate semialdehyde pathway, propanoyl-CoA => acetyl-CoA (M00013)
